# OB09G23080 targets

Organism: Oryza brachyantha
Source: PlantRegMap
Method: promoter motif matches that lie in conserved elements or pass the FunTFBS conservation filter

Targets with a functional binding site (FunTFBS) (7):
OB07G24110, OB07G30320, OB02G15980, OB07G27520, OB03G45990, OB09G10200, OB04G33250

Targets with a motif in a conserved element (68):
OB01G46890 OB05G31930 OB10G19610 OB05G13620 OB03G28840 OB01G31650 EPlOBRG00000000750 OB12G26450 EPlOBRG00000000094 OB01G50890 OB08G23560 OB08G10870 OB02G15810 OB07G18420 OB11G16300 OB03G21980 EPlOBRG00000001168 OB03G26540 EPlOBRG00000001501 OB06G22590 OB02G20890 OB03G19380 OB03G32550 OB04G12460 OB08G23930
OB01G48480 OB08G23100 OB06G15830 OB07G28360 EPlOBRG00000001502 EPlOBRG00000001504 OB10G10270 OB02G20640 OB01G27230 EPlOBRG00000001503 OB01G21890 OB02G18540 OB10G16620 OB09G19150 OB09G19410 OB10G13370 OB07G13650 OB10G20610 OB01G46900 OB05G26210 EPlOBRG00000000795 OB02G33120 OB07G28130 OB03G25050 EPlOBRG00000001505
OB02G34070 OB02G18560 OB02G36660 OB12G13740 OB01G29290 OB05G13320 OB05G30000 OB03G24090 OB05G12980 OB01G27210 OB09G24290 OB02G36010 OB07G14530 OB06G29870 OB03G22270 OB01G39800 OB03G19370 OB05G20010
